AMP biosynthesis via de novo pathway in Nonlabens xylanidelens

Class: Purine metabolism. Proteins placed by automatic annotation (unreviewed entries).

Sub-pathway: AMP from IMP
Step 1 of 2: adenylosuccinate synthase (EC 6.3.4.4). Genes: purA (LY01_02241, A0A2S6IIH5)
  IMP + L-aspartate + GTP = N(6)-(1,2-dicarboxyethyl)-AMP + GDP + phosphate + 2 H(+) [RHEA:15753]
Step 2 of 2: adenylosuccinate lyase (EC 4.3.2.2). Genes: LY01_01629 (A0A2S6IL29)
  (2S)-2-[5-amino-1-(5-phospho-beta-D-ribosyl)imidazole-4-carboxamido]succinate = 5-amino-1-(5-phospho-beta-D-ribosyl)imidazole-4-carboxamide + fumarate [RHEA:23920]
  N(6)-(1,2-dicarboxyethyl)-AMP = fumarate + AMP [RHEA:16853]
